# Solute transport > primary active transport > V-type ATPase complex > membrane V0 subcomplex > subunit a

Organism: Trochodendron aralioides
Source: MapMan bin assignment (PLAZA 5.0)

Genes assigned to this bin (4):
TAR633G0968, TAR381G0134, TAR636G0856, TAR625G0690

Identifier: 24.1.1.1.1
Parent bin: Solute transport > primary active transport > V-type ATPase complex > membrane V0 subcomplex
